Organism: Fragaria vesca subsp. Vesca
Source: Fvesca_vescaCyc enzyme list, placed on PMN pathways by enzyme name (computationally predicted pathway/genome database)

Reactions in order:
1. all holo-acyl carrier proteins + H2O => 4'-phosphopantetheine + all apo-acyl carrier proteins + H+ (EC 3.1.4.14)
   no enzyme is linked to this step in the database
   follows step 2
2. all apo-acyl carrier proteins + coenzyme A => adenosine 3',5'-bisphosphate + all holo-acyl carrier proteins + H+ (EC 2.7.8.7)
   enzyme: holo-[acyl-carrier-protein] synthase, encoded by FvH4_7g05530, FvH4_4g11630, FvH4_4g25060, FvH4_6g19140, FvH4_1g28370

Genes (5): FvH4_7g05530, FvH4_4g11630, FvH4_4g25060, FvH4_6g19140, FvH4_1g28370

Pathway name: acyl carrier protein metabolism

Identifier: PWY-6012
Synonyms: [acp] metabolism; ACP metabolism
Pathway class: Protein Modification
Evidence in the reference record: experimental

Summary (from the reference record of this pathway):
All polyketide synthases, fatty-acid synthases and non-ribosomal peptide synthases require post-translational modification of their constituent acyl-carrier-protein (ACP) domains to become catalytically active. The inactive apo-proteins are converted into their active holo-forms by transfer of the 4'-phosphopantetheine moiety of coenzyme A to the side chain hydroxy group of a conserved serine residue in each ACP domain. The human 4'-phosphopantetheinyl transferase enzyme can activate both the ACP domain of the human cytosolic multifunctional fatty acid synthase and that associated with human mitochondria as well as peptidyl-carrier and acyl-carrier proteins from prokaryotes [PMID 12815048]. In yeast, on the other hand, three different enzymes catalyze the activation of different ACP proteins. Removal of the 4-phosphopantetheinyl moiety from holo-ACP is carried out by EC 3.1.4.14, acyl carrier protein phosphodiesterase. The enzyme from E. coli has been characterized, and found not to be essential for growth. Its physiological role of is unknown [PMID 16107329].
